EMBL GEMs Mycobacterium intermedium DSM 44049: Starch and sucrose metabolism
Organism: Mycobacterium intermedium DSM 44049
3 reactions and 3 genes.
The model file names no subsystems; reactions are grouped by the subsystem or pathway that their identifiers have in BiGG, VMH, KEGG or MetaCyc, so a group may be only a fragment of its pathway.

1. Beta-glucosidase (BGLA), EC 3.2.1.74
   H2O + Cellobiose => 2 D-Glucose  (cytosol)
   Genes: WP_069421468.1

2. Alpha glucosidase (MALT), EC 3.2.1.20
   H2O + Maltose => 2 D-Glucose  (cytosol)
   Genes: WP_069417363.1

3. Maltose phosphorylase (MPL), EC 2.4.1.8
   Maltose + Phosphate => D-Glucose + Beta D Glucose 1 phosphate  (cytosol)
   Genes: WP_069417469.1